Organism: Triticum urartu

Inferred computationally, by protein orthology, from the curated rice pathway; names of forms and residue numbers follow that pathway's proteins.

Steps:

(1) Cellulose synthase (UDP-forming)
Reaction: UDP-Glc [cytosol] + (1,4-beta-D-glucan) [plant-type cell wall] → UDP [cytosol] + (1,4-beta-D-glucan) [plant-type cell wall]
Catalyst: cellulose synthase [plasma membrane], cellulose synthase (UDP-forming) activity (EC 2.4.1.12)
Where:
  UDP-Glc = UDP-alpha-D-glucose(2-)
  cellulose synthase = any of Homologues of CESA1 - cellulose synthase A1 (LOC_OS05G08370.1), LOC125535799, LOC125511949, TuG1812S0002169900.01, IRX1, IRX3, LOC125508155, LOC125520450, Homologues of CESA8 - cellulose synthase A8 (LOC_OS07G10770.1), LOC125529622
  Homologues of CESA1 - cellulose synthase A1 (LOC_OS05G08370.1) = any of LOC125513686, LOC125551387
  Homologues of CESA8 - cellulose synthase A8 (LOC_OS07G10770.1) = any of TuG1812S0003506900.01, LOC125535616

Participating genes (12): IRX1, IRX3, LOC125508155, LOC125511949, LOC125513686, LOC125520450, LOC125529622, LOC125535616, LOC125535799, LOC125551387, TuG1812S0002169900.01, TuG1812S0003506900.01

Name of the pathway: Cellulose biosynthesis
Plant Reactome R-TUR-1119314; GO: cellulose biosynthetic process (GO:0030244)

Parent pathway: Carbohydrate metabolism